Organism: Chlamydomonas reinhardtii
Source: MapMan bin assignment (PLAZA 5.0)

Genes assigned to this bin (1):
- CHLRE_02g108000v5 (uncharacterized protein)

MapMan bin: Chromatin organisation > post-translational histone modification > histone phosphorylation > protein kinase (Haspin)
Identifier: 12.3.5.3
Parent bin: Chromatin organisation > post-translational histone modification > histone phosphorylation
